# Teichoic acid biosynthesis - Stackebrandtia nassauensis
KEGG pathway sna00552
Organism: Stackebrandtia nassauensis (Prokaryotes > Bacteria > Actinomycetota > Stackebrandtia)
Projected from a reference pathway through KEGG orthologs, so not all of it need apply to this organism.
Class: Metabolism > Glycan biosynthesis and metabolism

Reactions
* di-trans,poly-cis-Undecaprenyl diphosphate => di-trans,poly-cis-Undecaprenyl phosphate. di-trans,poly-cis-Undecaprenyl diphosphate + H2O <=> di-trans,poly-cis-Undecaprenyl phosphate + Orthophosphate (R05627, EC 3.6.1.27). Catalysed by undecaprenyl-diphosphatase: Snas_4503.
* N-Acetyl-alpha-D-glucosaminyl-diphospho-ditrans,octacis-undecaprenol + UDP-N-acetyl-D-mannosamine => N-Acetyl-beta-D-mannosaminyl-(1->4)-N-acetyl-alpha-D-glucosaminyl-diphospho-ditrans,octacis-undecaprenol. UDP-N-acetyl-D-mannosamine + N-Acetyl-alpha-D-glucosaminyl-diphospho-ditrans,octacis-undecaprenol <=> N-Acetyl-beta-D-mannosaminyl-(1->4)-N-acetyl-alpha-D-glucosaminyl-diphospho-ditrans,octacis-undecaprenol + UDP (R06129, EC 2.4.1.187). Catalysed by N-acetylglucosaminyldiphosphoundecaprenol N-acetyl-beta-D-mannosaminyltransferase: Snas_1484, Snas_0258, Snas_0260.
* CDP-glycerol + 4-O-[(2R)-1-Glycerophospho]-N-acetyl-beta-D-mannosaminyl-(1->4)-N-acetyl-alpha-D-glucosaminyl-diphospho-ditrans,octacis-undecaprenol => PolyGroP-WTA. n CDP-glycerol + 4-O-[(2R)-1-Glycerophospho]-N-acetyl-beta-D-mannosaminyl-(1->4)-N-acetyl-alpha-D-glucosaminyl-diphospho-ditrans,octacis-undecaprenol <=> n CMP + PolyGroP-WTA (R12861, EC 2.7.8.12). Catalysed by CDP-glycerol glycerophosphotransferase: Snas_0745.

Other genes on the map
* Snas_1681: cell envelope-related transcriptional attenuator [K01005; EC 2.7.8.-]
* Snas_0942: cell envelope-related transcriptional attenuator [K01005; EC 2.7.8.-]
* Snas_6317: cell envelope-related transcriptional attenuator [K01005; EC 2.7.8.-]
* Snas_6384: cell envelope-related transcriptional attenuator [K01005; EC 2.7.8.-]
